# A6JLU7
Organism: Rattus norvegicus (translated from human by orthology)
Evidence: text mining, prediction, high-throughput screens or automatic expansion of pathway diagrams; not curated as such by hand
Identifier: A6JLU7

Text-mined or predicted regulation:
1. Transcription factors without a cited paper, each regulates transcription of A6JLU7: A0A8I5ZMQ8, E2f4, Ets1, Foxa1, Hnf4a, Mitf, Spi1, Tfap2c [PAZAR, DoRothEA confidence D]; Tp53 [RegNetwork, TRED, DoRothEA confidence D]